# Galactose metabolism - Flavobacterium commune
KEGG pathway fcm00052
Organism: Flavobacterium commune (Prokaryotes > Bacteria > Bacteroidota > Flavobacterium)
The steps and any description are KEGG's general ones. This genome's genes are matched to them by orthology.
Class: Metabolism > Carbohydrate metabolism

Galactose degradation, Leloir pathway, galactose => alpha-D-glucose-1P (module M00632, complete in this genome):
1. D-Galactose <=> alpha-D-Galactose (R10619, EC 5.1.3.3). Catalysed by aldose 1-epimerase: BIW12_00190, BIW12_05330.
2. alpha-D-Galactose => alpha-D-Galactose 1-phosphate. ATP + alpha-D-Galactose <=> ADP + alpha-D-Galactose 1-phosphate (R01092, EC 2.7.1.6). Catalysed by galactokinase: BIW12_05325, BIW12_15870.
3. alpha-D-Galactose 1-phosphate + UDP-glucose <=> UDP-alpha-D-galactose + D-Glucose 1-phosphate. UDP-glucose + alpha-D-Galactose 1-phosphate <=> D-Glucose 1-phosphate + UDP-alpha-D-galactose (R00955, EC 2.7.7.12). Catalysed by UDPglucose--hexose-1-phosphate uridylyltransferase: BIW12_05320.
4. UDP-alpha-D-galactose <=> UDP-glucose. UDP-glucose <=> UDP-alpha-D-galactose (R00291, EC 5.1.3.2). Catalysed by UDP-glucose 4-epimerase: BIW12_05315.

Further reactions:
D-Tagatose 6-phosphate <=> D-Tagatose 1,6-bisphosphate. D-Tagatose 6-phosphate + ATP <=> D-Tagatose 1,6-bisphosphate + ADP (R03236, EC 2.7.1.11). Catalysed by 6-phosphofructokinase 1: BIW12_15115.
D-Tagatose 6-phosphate <=> D-Tagatose 1,6-bisphosphate. CTP + D-Tagatose 6-phosphate <=> CDP + D-Tagatose 1,6-bisphosphate (R03237, EC 2.7.1.11). Catalysed by 6-phosphofructokinase 1: BIW12_15115.
D-Tagatose 6-phosphate <=> D-Tagatose 1,6-bisphosphate. UTP + D-Tagatose 6-phosphate <=> UDP + D-Tagatose 1,6-bisphosphate (R03238, EC 2.7.1.11). Catalysed by 6-phosphofructokinase 1: BIW12_15115.
D-Tagatose 6-phosphate <=> D-Tagatose 1,6-bisphosphate. ITP + D-Tagatose 6-phosphate <=> IDP + D-Tagatose 1,6-bisphosphate (R03239, EC 2.7.1.11). Catalysed by 6-phosphofructokinase 1: BIW12_15115.
D-Galactose <=> D-Tagatose (R13545, EC 5.3.1.4). Catalysed by L-arabinose isomerase: BIW12_00195.
Lactose => alpha-D-Glucose + D-Galactose. Lactose + H2O <=> alpha-D-Glucose + D-Galactose (R01678, EC 3.2.1.23). Catalysed by beta-galactosidase: BIW12_04960, BIW12_05335, BIW12_05395, BIW12_06225, BIW12_07060, BIW12_07185, BIW12_07190, BIW12_07925, BIW12_10255, BIW12_10455, BIW12_12145, BIW12_12160.
Galactan => D-Galactose. Galactan + H2O <=> D-Galactose + Galactan (R01105, EC 3.2.1.23). Catalysed by beta-galactosidase: BIW12_04960, BIW12_05335, BIW12_05395, BIW12_06225, BIW12_07060, BIW12_07185, BIW12_07190, BIW12_07925, BIW12_10255, BIW12_10455, BIW12_12145, BIW12_12160; beta-galactosidase: BIW12_12400, BIW12_12930, BIW12_13555.
alpha-D-Galactosyl-(1->3)-1D-myo-inositol <=> D-Galactose + myo-Inositol. alpha-D-Galactosyl-(1->3)-1D-myo-inositol + H2O <=> myo-Inositol + D-Galactose (R01194, EC 3.2.1.22). Catalysed by alpha-galactosidase: BIW12_09755, BIW12_09780.
Raffinose => Sucrose. Raffinose + H2O <=> D-Galactose + Sucrose (R01103, EC 3.2.1.22). Catalysed by alpha-galactosidase: BIW12_09755, BIW12_09780.
Sucrose => D-Glucose + D-Fructose. Sucrose + H2O <=> D-Fructose + D-Glucose (R00801, EC 3.2.1.10, 3.2.1.20, 3.2.1.26). Catalysed by oligo-1,6-glucosidase: BIW12_06045; alpha-glucosidase: BIW12_00130, BIW12_13630; beta-fructofuranosidase: BIW12_05005.
Raffinose => Melibiose. Raffinose + H2O <=> Melibiose + D-Fructose (R02410, EC 3.2.1.26). Catalysed by beta-fructofuranosidase: BIW12_05005.
Melibiose => D-Galactose + D-Glucose. Melibiose + H2O <=> D-Galactose + D-Glucose (R01101, EC 3.2.1.22). Catalysed by alpha-galactosidase: BIW12_09755, BIW12_09780.
Stachyose => D-Galactose + Raffinose. Stachyose + H2O <=> Raffinose + D-Galactose (R03634, EC 3.2.1.22). Catalysed by alpha-galactosidase: BIW12_09755, BIW12_09780.
Stachyose => D-Gal alpha 1->6D-Gal alpha 1->6D-Glucose. Stachyose + H2O <=> D-Gal alpha 1->6D-Gal alpha 1->6D-Glucose + D-Fructose (R03635, EC 3.2.1.26). Catalysed by beta-fructofuranosidase: BIW12_05005.
D-Gal alpha 1->6D-Gal alpha 1->6D-Glucose => Melibiose + D-Galactose. D-Gal alpha 1->6D-Gal alpha 1->6D-Glucose + H2O <=> D-Galactose + Melibiose (R05549, EC 3.2.1.22). Catalysed by alpha-galactosidase: BIW12_09755, BIW12_09780.
D-Glucose 1-phosphate <=> alpha-D-Glucose 6-phosphate (R00959, EC 5.4.2.2). Catalysed by phosphoglucomutase: BIW12_01540.
3-beta-D-Galactosyl-sn-glycerol <=> Glycerol + D-Galactose. 3-beta-D-Galactosyl-sn-glycerol + H2O <=> D-Galactose + Glycerol (R01104, EC 3.2.1.22). Catalysed by alpha-galactosidase: BIW12_09755, BIW12_09780.
Epimelibiose <=> D-Mannose + D-Galactose. Epimelibiose + H2O <=> D-Mannose + D-Galactose (R01329, EC 3.2.1.22). Catalysed by alpha-galactosidase: BIW12_09755, BIW12_09780.
Melibiitol <=> D-Sorbitol + D-Galactose. Melibiitol + H2O <=> D-Sorbitol + D-Galactose (R02926, EC 3.2.1.22). Catalysed by alpha-galactosidase: BIW12_09755, BIW12_09780.

Modules complete in this genome:
Galactose degradation, Leloir pathway, galactose => alpha-D-glucose-1P (M00632)
UDP-Gal biosynthesis, Gal => UDP-Gal (M00554)
